One subsystem of EMBL GEMs Mycobacterium confluentis DSM 44017, a genome-scale metabolic model of Mycobacterium confluentis DSM 44017: 31 reactions and 40 genes.
The model file names no subsystems; reactions are grouped by the subsystem or pathway that their identifiers have in BiGG, VMH, KEGG or MetaCyc, so a group may be only a fragment of its pathway.

- N2-Acetyl-L-ornithine + H2O → Acetate + Ornithine in the cytosol. Acetylornithine deacetylase (EC 3.5.1.16), encoded by WP_085155557.1.
- Carbamoyl phosphate + Ornithine ⇌ L-Citrulline + H+ + Phosphate in the cytosol. Ornithine carbamoyltransferase (EC 2.1.3.3), encoded by WP_085150621.1.
- L-Aspartate + ATP + L-Citrulline → AMP + N(omega)-(L-Arginino)succinate + H+ + Diphosphate in the cytosol. Argininosuccinate synthase (EC 6.3.4.5), encoded by WP_085150625.1.
- N(omega)-(L-Arginino)succinate ⇌ L-Arginine + Fumarate in the cytosol. Argininosuccinate lyase (EC 4.3.2.1), encoded by WP_085150627.1.
- L-Arginine + Pyruvate ⇌ L-Alanine + 2-Oxoarginine in the cytosol. L Arginine pyruvate transaminase (EC 2.6.1.84), encoded by WP_085151498.1.
- H+ + 2-Oxoarginine → CO2 + 4-Guanidinobutanal in the cytosol. Oxoarginine decarboxylase (EC 4.1.1.75), encoded by WP_085155251.1.
- H2O + NAD+ + 4-Guanidinobutanal → 2 H+ + NADH + 4 Guanidinobutanoate in the cytosol. 4 Guanidinobutanoate (EC 1.2.1.54), encoded by WP_085154944.1.
- H2O + 4 Guanidinobutanoate → 4-Aminobutanoate + Urea in the cytosol. 4-Guanidinobutanoate amidinohydrolase (EC 3.5.3.7), encoded by WP_085152219.1.
- 4-Aminobutanoate + 2-Oxoglutarate → L-Glutamate + Succinic semialdehyde in the cytosol. 4-aminobutyrate transaminase (EC 2.6.1.19), encoded by WP_085149045.1 or WP_085152187.1 or WP_085152905.1 or WP_085157390.1.
- Acetyl-CoA + L-Glutamate → N-Acetyl-L-glutamate + CoA + H+ in the cytosol. N-acetylglutamate synthase (EC 2.3.1.1), encoded by WP_085149341.1 or WP_085150615.1 or WP_085152707.1.
- N-Acetyl-L-glutamate + ATP → N-Acetyl-L-glutamyl 5-phosphate + ADP in the cytosol. Acetylglutamate kinase (EC 2.7.2.8), encoded by WP_085150617.1.
- N-Acetyl-L-glutamate 5-semialdehyde + NADP+ + Phosphate ⇌ N-Acetyl-L-glutamyl 5-phosphate + H+ + NADPH in the cytosol. N-acetyl-g-glutamyl-phosphate reductase (EC 1.2.1.38), encoded by WP_085150613.1.
- N2-Acetyl-L-ornithine + 2-Oxoglutarate ⇌ N-Acetyl-L-glutamate 5-semialdehyde + L-Glutamate in the cytosol. Acetylornithine transaminase (EC 2.6.1.11), encoded by WP_085150619.1.
- N-Acetyl-L-glutamate 5-semialdehyde + H2O → Acetate + L-Glutamate 5-semialdehyde in the cytosol. N-acetylornithine deacetylase, encoded by WP_085155557.1.
- L-Glutamate 5-semialdehyde → 1-Pyrroline-5-carboxylate + H+ + H2O in the cytosol. L-glutamate 5-semialdehyde dehydratase (spontaneous), spontaneous (no gene).
- 1-Pyrroline-5-carboxylate + 2 H2O + NAD+ → L-Glutamate + H+ + NADH in the cytosol. 1-pyrroline-5-carboxylate dehydrogenase (EC 1.5.1.12), encoded by WP_085153979.1.
- ATP + L-Glutamate → ADP + L-Glutamate 5-phosphate in the cytosol. Glutamate 5-kinase (EC 2.7.2.11), encoded by WP_085153173.1.
- L-Glutamate 5-phosphate + H+ + NADPH → L-Glutamate 5-semialdehyde + NADP+ + Phosphate in the cytosol. Glutamate-5-semialdehyde dehydrogenase (EC 1.2.1.41), encoded by WP_085153187.1.
- L-Glutamate 5-phosphate + H+ + NADH → L-Glutamate 5-semialdehyde + NAD+ + Phosphate in the cytosol. Glutamate 5 semialdehyde dehydrogenase (EC 1.2.1.41), encoded by WP_085153187.1.
- 1-Pyrroline-5-carboxylate + 2 H+ + NADPH → NADP+ + L-Proline in the cytosol. Pyrroline-5-carboxylate reductase (EC 1.5.1.2), encoded by WP_085156091.1.
- FAD + L-Proline → 1-Pyrroline-5-carboxylate + FADH2 + H+ in the cytosol. Proline dehydrogenase (EC 1.5.99.8), encoded by WP_085153981.1.
- 1-Pyrroline-5-carboxylate + 2 H+ + NADH → NAD+ + L-Proline in the cytosol. Pyrroline-5-carboxylate reductase(nadh) (EC 1.5.99.8), encoded by WP_085156091.1.
- H+ + NADH + Succinic semialdehyde ⇌ Gamma-hydroxybutyrate + NAD+ in the cytosol. Gamma-hydroxybutyrate dehydrogenase (NADH) (EC 1.1.1.61), encoded by WP_085152857.1.
- H2O + NAD+ + Succinic semialdehyde → 2 H+ + NADH + Succinate in the cytosol. Succinate-semialdehyde dehydrogenase (NAD) (EC 1.2.1.24), encoded by WP_085152512.1 or WP_085154298.1 or WP_085154609.1 or WP_085154950.1 or WP_085155201.1 or (WP_085148744.1 and WP_085152179.1).
- H2O + NADP+ + Succinic semialdehyde → 2 H+ + NADPH + Succinate in the cytosol. Succinate-semialdehyde dehydrogenase (NADP) (EC 1.2.1.79), encoded by WP_085148744.1 or WP_085152179.1 or WP_085152512.1 or WP_085153698.1 or WP_085154298.1 or WP_085154950.1 or WP_085155201.1 or (WP_085148744.1 and WP_085152179.1).
- Ornithine → Ammonium + L-Proline in the cytosol. Ornithine cyclodeaminase (EC 4.3.1.12), encoded by WP_085156808.1.
- 2-Oxoglutarate + Ornithine → L-Glutamate + L-Glutamate 5-semialdehyde in the cytosol. Ornithine transaminase (EC 2.6.1.13), encoded by WP_085149688.1.
- Agmatine + H2O → Putrescine + Urea in the cytosol. Agmatinase (EC 3.5.3.11), encoded by WP_085151087.1 or WP_085152219.1.
- 2-Oxoglutarate + Putrescine → 4-Aminobutanal + L-Glutamate in the cytosol. Putrescine Transaminase (EC 2.6.1.82), no gene assigned.
- 4-Aminobutanal + H2O + NAD+ → 4-Aminobutanoate + 2 H+ + NADH in the cytosol. Aminobutyraldehyde dehydrogenase (EC 1.2.1.3), encoded by WP_085149173.1 or WP_085151715.1 or WP_085156965.1.
- 2 ATP + L-Glutamine + H2O + Bicarbonate → 2 ADP + Carbamoyl phosphate + L-Glutamate + 2 H+ + Phosphate in the cytosol. Carbamoyl-phosphate synthase (glutamine-hydrolysing) (EC 6.3.5.5), encoded by WP_085157582.1 or WP_085157584.1.

Subsystem: Arginine and proline metabolism